MapMan bin: Protein modification > targeting peptide maturation > plastid > plastidic signal peptidase (PLSP/TPP)
Species: Glycine max
Database: MapMan bin assignment (PLAZA 5.0)
Identifier: 18.11.3.4
Parent bin: Protein modification > targeting peptide maturation > plastid

Genes assigned to this bin (5):
LOC100306121 LOC100785296 LOC100802457 LOC100815810 LOC100817525
